Organism: Shewanella baltica OS155. Proteins placed by automatic annotation (unreviewed entries).

Sub-pathway: phosphatidylglycerol from CDP-diacylglycerol
Step 2 of 2: phosphatidylglycerophosphatase (EC 3.1.3.27). Genes: Sbal_3154 (A3D7C2)
  a 1,2-diacyl-sn-glycero-3-phospho-(1'-sn-glycero-3'-phosphate) + H2O = a 1,2-diacyl-sn-glycero-3-phospho-(1'-sn-glycerol) + phosphate [RHEA:33751]

Pathway: phosphatidylglycerol biosynthesis (phospholipid metabolism) in Shewanella baltica OS155.
